divinyl ether biosynthesis I

Organism: Zea mays Ms71
Source: MaizeGDB_E2P2_Ms71 E2P2 pathway table (computationally predicted pathway/genome database)

Reaction steps:
1. linoleate + dioxygen => (9S)-HPODE (EC 1.13.11.58; RXN-8495)
   enzyme: linoleate 9S-lipoxygenase, encoded by Zm00035ab055630, Zm00035ab055640, Zm00035ab069080, Zm00035ab138330, Zm00035ab149360, Zm00035ab149410, Zm00035ab223840
2. (9S)-HPODE => colneleate + H2O (EC 4.2.1.121; RXN-8496)
   no enzyme is linked to this step in the database
3. α-linolenate + dioxygen => 9(S)-HPOTE (EC 1.13.11; RXN-8497)
   no enzyme is linked to this step in the database
4. 9(S)-HPOTE => colnelenate + H2O (EC 4.2.1.121; RXN-8498)
   no enzyme is linked to this step in the database

Genes (7): Zm00035ab055630, Zm00035ab055640, Zm00035ab069080, Zm00035ab138330, Zm00035ab149360, Zm00035ab149410, Zm00035ab223840

Identifier: PWY-5406
Synonyms: divinyl ether biosynthesis I,9-lipoxygenase and divinyl ether synthase pathway,9-LOX and DES pathway; colneleate biosynthesis; colnelenate biosynthesis
Pathway class: Divinyl Ether Biosynthesis; Metabolic Clusters
Expected taxonomic range: Viridiplantae
Expected taxonomic range: Viridiplantae
References: PMID 11060314, 17085514, 11696374

Summary (from the reference record of this pathway):
Colneleic acid and colnelenic acid are divinyl ethers derived from linoleic acid and linolenic acid by the concerted activities of 9-lipoxygenase (9-LOX) and 9-divinyl ether synthase (9-DES). The divinyl ethers act in vitro as antimicrobials. 9-DES activity has only been reported in a few solanaceae species including tomato, potato and tobacco. The potato and tobacco 9-LOX and 9-DES gene expressions are strongly induced by oomycete pathogens (reviewed in[PMID 17085514]).
